One subsystem of EMBL GEMs Bacillus manliponensis JCM 15802, a genome-scale metabolic model of Bacillus manliponensis JCM 15802: 3 reactions and 1 gene.
The model file names no subsystems; reactions are grouped by the subsystem or pathway that their identifiers have in BiGG, VMH, KEGG or MetaCyc, so a group may be only a fragment of its pathway.

1. Benzyl alcohol dehydrogenase, EC 1.1.1.90
   NAD+ + Benzyl alcohol <-> H+ + NADH + Benzaldehyde  (cytosol)

2. Benzaldehyde dehydrogenase, EC 1.2.1.29
   H2O + NAD+ + Benzaldehyde -> 2 H+ + NADH + Benzoate  (cytosol)
   Genes: WP_034639411.1

3. VNDH 2, EC 1.2.1.64
   H2O + NAD+ + 4-Hydroxybenzaldehyde -> 4-Hydroxybenzoate + 2 H+ + NADH  (cytosol)
   Genes: WP_034639411.1

Subsystem: Aromatic Compound degradation